# Chromatin organisation > nucleosome remodeling > SWI/SNF chromatin remodeling complexes > plant-specific components

Organism: Oryza sativa ssp. indica
Source: MapMan bin assignment (PLAZA 5.0)

Chromatin organisation > nucleosome remodeling > SWI/SNF chromatin remodeling complexes > plant-specific components > component LFR (1):
OsR498G0714738100.01

Chromatin organisation > nucleosome remodeling > SWI/SNF chromatin remodeling complexes > plant-specific components > component G2481-1 (1):
OsR498G1019190200.01

Chromatin organisation > nucleosome remodeling > SWI/SNF chromatin remodeling complexes > plant-specific components > component DSSP-related (2):
OsR498G0305449100.01, OsR498G1018414400.01

Chromatin organisation > nucleosome remodeling > SWI/SNF chromatin remodeling complexes > plant-specific components > component LUH (5):
OsR498G0101504200.01 OsR498G0204997000.01 OsR498G0408876500.01 OsR498G0100258100.01 OsR498G0307404300.01

Identifier: 12.4.1.3
Parent bin: Chromatin organisation > nucleosome remodeling > SWI/SNF chromatin remodeling complexes
Child terms with annotated genes: Chromatin organisation > nucleosome remodeling > SWI/SNF chromatin remodeling complexes > plant-specific components > component LFR (1); Chromatin organisation > nucleosome remodeling > SWI/SNF chromatin remodeling complexes > plant-specific components > component G2481-1 (1); Chromatin organisation > nucleosome remodeling > SWI/SNF chromatin remodeling complexes > plant-specific components > component DSSP-related (2); Chromatin organisation > nucleosome remodeling > SWI/SNF chromatin remodeling complexes > plant-specific components > component LUH (5)
